A KEGG organism pathway
Organism: Nitrosomonas communis (Prokaryotes > Bacteria > Betaproteobacteria > Nitrosomonas)
Genes are placed on KEGG's reference pathway by orthology. The organism may not use every step.

Genes:
- AAW31_00850: DNA polymerase III subunit epsilon [K02342; EC 2.7.7.7]
- AAW31_07350: ethanolamine utilization protein [K02342; EC 2.7.7.7]
- dnaE (AAW31_16445): DNA polymerase III subunit alpha [K02337; EC 2.7.7.7]
- AAW31_14770: DNA polymerase III subunits gamma and tau [K02343; EC 2.7.7.7]
- AAW31_13675: DNA polymerase III subunit delta' [K02341; EC 2.7.7.7]
- AAW31_03500: DNA polymerase III subunit delta [K02340; EC 2.7.7.7]
- AAW31_17710: DNA polymerase III subunit chi [K02339; EC 2.7.7.7]
- AAW31_01660: DNA polymerase III subunit beta [K02338; EC 2.7.7.7]
- AAW31_13425: DNA helicase [K02314; EC 5.6.2.3]
- AAW31_01365: DNA primase [K02316; EC 2.7.7.101]
- AAW31_00505: single-stranded DNA-binding protein [K03111]
- rnhA (AAW31_00855): ribonuclease H [K03469; EC 3.1.26.4]
- AAW31_14080: ribonuclease H [K03469; EC 3.1.26.4]
- rnhB (AAW31_08830): ribonuclease HII [K03470; EC 3.1.26.4]
- AAW31_03430: DNA polymerase I [K02335; EC 2.7.7.7]
- ligA (AAW31_14700): NAD-dependent DNA ligase LigA [K01972; EC 6.5.1.2]

Name of this pathway: DNA replication - Nitrosomonas communis
KEGG pathway nco03030
Class: Genetic Information Processing > Replication and repair

A complex network of interacting proteins and enzymes is required for DNA replication. Generally, DNA replication follows a multistep enzymatic pathway. At the DNA replication fork, a DNA helicase (DnaB or MCM complex) precedes the DNA synthetic machinery and unwinds the duplex parental DNA in cooperation with the SSB or RPA. On the leading strand, replication occurs continuously in a 5 to 3 direction, whereas on the lagging strand, DNA replication occurs discontinuously by synthesis and joining of short Okazaki fragments. In prokaryotes, the leading strand replication apparatus consists of a DNA polymerase (pol III core), a sliding clamp (beta), and a clamp loader (gamma delta complex). The DNA primase (DnaG) is needed to form RNA primers. Normally, during replication of the lagging-strand DNA template, an RNA primer is removed either by an RNase H or by the 5 to 3 exonuclease activity of DNA pol I, and the DNA ligase joins the Okazaki fragments. In eukaryotes, three DNA polymerases (alpha, delta, and epsilon) have been identified. DNA primase forms a permanent complex with DNA polymerase alpha. PCNA and RFC function as a clamp and a clamp loader. FEN 1 and RNase H1 remove the RNA from the Okazaki fragments and DNA ligase I joins the DNA.
